1,4-dihydroxy-2-naphthoate biosynthesis in Marinobacter guineae

Class: Quinol/quinone metabolism. Proteins placed by automatic annotation (unreviewed entries).

Sub-pathway: 1,4-dihydroxy-2-naphthoate from chorismate
Step 6 of 7: 1,4-dihydroxy-2-naphthoyl-CoA synthase (EC 4.1.3.36). Genes: badI (CLH62_11695, A0A2G1VER1)
  2-succinylbenzoyl-CoA + H(+) = 1,4-dihydroxy-2-naphthoyl-CoA + H2O [RHEA:26562]
